Organism: Marmota marmota marmota. Proteins placed by automatic annotation (unreviewed entries).

Member: N-acetylglucosaminylphosphatidylinositol deacetylase (EC 3.5.1.89). Genes: PIGL (A0A8C6EN97)
  a 6-(N-acetyl-alpha-D-glucosaminyl)-1-(1,2-diacyl-sn-glycero-3-phospho)-1D-myo-inositol + H2O = a 6-(alpha-D-glucosaminyl)-1-(1,2-diacyl-sn-glycero-3-phospho)-1D-myo-inositol + acetate [RHEA:11660]
Member: phosphatidylinositol N-acetylglucosaminyltransferase (EC 2.4.1.198). Genes: PIGA (A0A8C5YVA2)
  a 1,2-diacyl-sn-glycero-3-phospho-(1D-myo-inositol) + UDP-N-acetyl-alpha-D-glucosamine = a 6-(N-acetyl-alpha-D-glucosaminyl)-1-(1,2-diacyl-sn-glycero-3-phospho)-1D-myo-inositol + UDP + H(+) [RHEA:14789]
Other members. Genes: PIGK (A0A8C5YMD1), PIGP (A0A8C5YRZ4), PIGL (A0A8C5YS66), PIGN (A0A8C5YUA1), PIGO (A0A8C5Z295), PIGG (A0A8C5Z6L3), PIGX (A0A8C5ZBY5), PIGF (A0A8C5ZDS7), PIGS (A0A8C5ZFK1), PIGV (A0A8C5ZID6), PIGC (A0A8C5ZYQ1), PIGW (A0A8C6A142), PIGH (A0A8C6A7N9), PIGU (A0A8C6AD41), PIGM (A0A8C6EYZ5)

Pathway: glycosylphosphatidylinositol-anchor biosynthesis (glycolipid biosynthesis) in Marmota marmota marmota.
